Serotonin receptor 4/6/7 and NR3C signaling (part 1 of 2)
Canis familiaris pathway, WikiPathways WP734
This pathway was inferred from Homo sapiens pathway WP734.gpml (WP734_r137462) with a 81.0% conversion rate.
Classified as: serotonin signaling pathway; neuron

This pathway depicts the downstream signaling of serotonin via receptors 4, 6, and 7, resulting in the activation of EGR1 and NR3C1.

Proteins on this pathway have targeted assays available via the CPTAC Assay Portal

Interactions (the order is not curated; it follows the arrows of the diagram):
1. HTR4 needs serotonin (Direct Regulation serotonin --+> HTR4)
2. serotonin -- HTR6 (Binding HTR6 ---- serotonin; 10781004 Among the 5-HT receptor subtypes identified in the rat, 5-HT(4(a,b)), 5-HT(6) and 5-HT(7(a,b,c)) activate adenylyl cyclase (AC).; PMID 10781004)
3. serotonin -- HTR7 (Binding HTR7 ---- serotonin; 14724213 During development, serotonin (5-HT) influences transcription of hippocampal GR mRNA via the 5-HT7 receptor.; PMID 14724213)
4. HTR4 -- GNAS (Binding GNAS ---- HTR4; 11752209 Guanosine-5'-O-(3-[35S]thio)triphosphate binding on membranes and cAMP assays in whole cells revealed that only the h5-HT4b isoform coupled to Galphai/o-proteins in addition to its well-documented Galphas coupling. In contrast, the h5-HT4a receptor coupled only to Galphas-proteins, however, was able to trigger an increase in the intracellular calcium concentration ([Ca(2+)]i).; PMID 11752209)
5. ADCY needs GNAS (Direct Regulation GNAS --+> ADCY; 10542136 The modified Gsalpha activates adenylate cyclase and leads to a dramatic increase in intracellular cAMP. 1908778 (Organ: spleen) The endogenous GTP-dependent ADP-ribosylation of Gs alpha stimulated basal adenylyl cyclase activity. 9057106 Purified type II adenylyl cyclase was stimulated by forskolin and Gs alpha, but not by protein kinase C-alpha. 8713997 (Tissue: smooth muscle) G alpha(s) and G alpha(i) stimulate and inhibit adenylyl cyclase, respectively and control cAMP formation. 9316442 PTH activation of PLC was blocked by antiserums to G alpha q-11 and activation of adenylyl cyclase by G alpha s antiserums. 7985086 (Tissue: thyroid) Activating mutations of protein Gs alpha that stimulates adenylyl cyclase are present in a subset of thyroid adenomas. 15546818 However, preincubation of Galpha(s) with GTPgammaS followed by addition of Cu(2+) or Zn(2+) did not alter the ability of Galpha(s) to stimulate AC activity.; PMID 10542136, 1908778, 9057106, 8713997, 9316442, 7985086, 15546818)
6. Cyclic AMP needs ADCY (Mol Synthesis ADCY --+> Cyclic AMP; PMID 12060777, 1683468)
7. PKA needs Cyclic AMP (dashed line; Regulation Cyclic AMP --+> PKA; 8382677 Ca,phospholipid-dependent (PKC) and cAMP-dependent (PKA) protein kinases phosphorylate the alpha-subunit of the Na,K-ATPase from duck salt gland with the incorporation of 0.3 and 0.5 mol 32P/mol of alpha-subunit, respectively. 8393279 The data indicate that AVP mediates its effect through a cAMP-dependent pathway involving PKA activation whose target is the G protein pathway that regulates apical epithelial Na+ channel activity.; PMID 8382677, 8393279)
8. RAP1A needs PKA (Prot Modification PKA --+> RAP1A; 10217295 PKA phosphorylates Rap-1 at Ser 179 and leads to its activation.; PMID 10217295)
9. ATF1 needs PKA (Prot Modification PKA --+> ATF1; 7713937 In turn, activated protein kinase A phosphorylates a number of transcription factors including cAMP response element binding protein, cAMP response element modulator, and activating transcription factor 1 ( 29 ) which bind to their respective response elements in the nucleus and result in altered patterns of gene transcription.; PMID 7713937)
10. CREB1 needs PKA (ProtModification PKA --+> CREB1; 11181532 PKA is known to phosphorylate and increase the transcriptional activity of several closely related transcription factors in the bZIP family, namely cAMP response element binding protein (CREB), cAMP response element modulator (CREM), and activating transcription factor-1 (ATF-1) (reviewed in Ref. 63 ). 17464208 (CellType: macrophage, CellLineName: RAW264.7) These results indicate that PKA phosphorylates CREB and so induces VEGF gene expression.; PMID 11181532, 17464208)
11. BRAF needs RAP1A (Direct Regulation RAP1A --+> BRAF; 9094716 (CellType: neural, CellLineName: PC 12) Rap1, activated by mutation or by the cAMP-dependent protein kinase PKA, is a selective activator of B-Raf and an inhibitor of Raf-1. 10976102 (CellType: fibroblast, CellLineName: Swiss 3T3) Rap1 then activates B-Raf and thereby MEK and ERK ( 38 , 53-55 ). 15572664 By recruiting a different set of adapter proteins, TrkA causes an activation of Rap-1 that stimulates B-Raf. 12855697 (Tissue: lymph, CellType: t cell) Recent studies indicate that Rap1 activates B-Raf by recruiting B-Raf to the membrane. 11950876 Rap1, a Ras-related G protein, has been reported to activate B-Raf but to inhibit Raf-1 (Vossler et al., 1997 ). 10854065 (CellType: spermatid) Moreover, in mouse spermatids, i.e., the haploid cytodifferentiating cells, a so far unidentified protein complex formed by endogenous Rap1/B-Raf/14-3-3 theta can be coimmunoprecipitated. 15064721 Our study further showed that the E1/4 cell-specific B-Raf activity was stimulated by PLC gamma and subsequent Rap1 activation.; PMID 9094716, 10976102, 15572664, 12855697, 11950876, 10854065, 15064721)
12. MAP2K1 needs BRAF (Prot Modification BRAF --+> MAP2K1; 7731720 However, there has been no evidence for a direct interaction between B-Raf and Mek-1. 12218141 (CellType: neutrophil) This is consistent with other findings that C5a causes the activation of Raf-1 and B-Raf, which are upstream stimulators of MEK-1 in human neutrophils, with a peak of activation at 5 min, followed by suppressed activation thereafter ( 38 ). 15153095 In addition, MEK1/2 can be activated by B-Raf, a neuron-enriched isoform of Raf, which is in turn activated by a cAMP-responsive Ras homologue called Rap-1 [ 41 ]. 12351703 V., Calleja V., Scimeca J.-C., Filloux C., Calothy G. and Van Obberghen E. (1995) Regulation of the MAP kinases cascade in PC12 cells: B-Raf activates MEK-1 (MAP kinase or ERK kinase) and is inhibited by cAMP. 12167697 Reactions were immunoblotted as indicated. (B) The reactions were identical to those for panel A, except that recombinant WT-MEK1 activated by recombinant B-Raf in vitro was used to phosphorylate the immunoprecipitated ERKs.; PMID 7731720, 12218141, 15153095, 12351703, 12167697, 9361191)
13. MAP2K2 needs BRAF (Prot Modification BRAF --+> MAP2K2; 9733801 (CellLineName: COS I) A , quantitative analysis of the interaction of Raf-1 and B-Raf with MEK-1 and MEK-2 in the yeast two-hybrid system. 12738761 Next, actions of the D2 receptor on c-Raf and B-Raf, which phosphorylate MEK1/2, were examined (Fig. 10 ).; PMID 9733801, 12738761)
14. MAPK3 needs MAP2K1 (Prot Modification MAP2K1 --+> MAPK3; PMID 15657416, 9724043)
15. MAPK1 needs MAP2K1 (Prot Modification MAP2K1 --+> MAPK1; PMID 9891015, 15805288)
16. RPS6K needs MAPK3 (Prot Modification MAPK3 --+> RPS6K; 12562867 Insulin-stimulated MAP-2 kinase phosphorylates and activates ribosomal protein S6 kinase II. 11895866 (CellLineName: A431) Silibinin inhibits constitutive activation of MAPK/ERK1/2 in A431 cells. 9395450 ERK1/2 has been shown to phosphorylate and activate pp90 rsk , leading to phosphorylation of S6 protein and increased protein synthesis. 14715266 (Tissue: marrow, CellType: osteoblast, CellLineName: CFU-O) H(2)O(2) treatment stimulated phospholipase C-gamma1 (PLC-gamma1), extracellular signal-regulated kinase 1/2 (ERK1/2), and NF-kappaB signaling but inhibited p38 mitogen-activated protein kinase (MAPK) activation. 9039124 (Organ: umbilical vein, Tissue: smooth muscle, CellLineName: RASMCs) To further confirm the specificity of these results implicating the MAPK pathway, an antisense oligodeoxynucleotide (ODN) directed against the initiation translation site of rat ERK-1 and ERK-2 mRNA was used to suppress MAP kinase synthesis and function in rat VSMCs.; PMID 12562867, 11895866, 9395450, 14715266, 9039124)
17. RPS6KA5 needs MAPK3 (Prot Modification MAPK3 --+> RPS6KA5; 12414794 ATF1 can be phosphorylated by mitogen- and stress-activated protein kinase 1 (MSK1), which is activated by EGF and ERK1/2.; PMID 12414794)
18. MAPKAPK2 needs MAPK3 (Prot Modification MAPK3 --+> MAPKAPK2; 7592979 In this article we use a recombinant glutathione S -transferase (GST)-MAPKAP kinase 2-fusion protein and various mutants to study the mechanism of activation of MAPKAP kinase 2 by p44 (ERK1) and p38/40 (RK) in vitro . 10753939 The ERK1 and ERK2 activator, MEK1 , has also been observed to activate MAPKAPK2 ( 58 ).; PMID 7592979, 10753939)
19. ELK4 needs MAPK3 (Prot Modification MAPK3 --+> ELK4; 9130707 Sap-1a is phosphorylated by ERK-1.; PMID 9130707)
20. ELK1 needs MAPK3 (Prot Modification MAPK3 --+> ELK1; 11463794 (CellLineName: COS-7) A, phosphorylation of Elk1 by HA-ERK1 and HA-ERK1b. 12498787 Since Erk1 and Erk2 regulate transcription from the Fos serum response element (SRE) by phosphorylating the ternary complex factors Elk-1 and SAP-1 ( Treisman, 1995 ), we examined the effect of integrin ligation on the Fos SRE. 12032150 (Organ: kidney, CellLineName: Madin Darby) In the nucleus, activated ERK1/2 continuously phosphorylate Elk-1, leading to the prolonged expression of c- fos , which results in the expression of several genes such as matrix metalloproteinase (mmp)-9 ; MMP-9 activity is required for the induction of the cell motility response. 11297525 (Tissue: marrow) In addition, the activation of ERK1/2 correlated with increased activation of the downstream transcription factor Elk-1. 11782488 (Tissue: cortex, CellType: neural, CellLineName: PC 12) It was also reported that BMK1 activation is required for neurotrophin stimulation of MEF2C in both cortical neurons and PC12 cells, distinct from ERK1/2-induced activation of Elk1 and CREB transcription factors ( 30 ). 11751459 (Tissue: lymph, CellLineName: reh) On bryo 1 treatment, the activity of ERK2 (p42) rapidly increased, with ERK1 (p44) protein levels remaining constant. p44/42 immunoprecipitates from lysates of bryo 1-treated cells had increased their ability to phosphorylate the transcription factor Elk-1. 10024371 (Organ: liver, Tissue: fat, CellType: eosinophil, CellLineName: CWSV1) Induction of the SRE occurs upon formation of a ternary complex with serum response factor, p62 TCF , and the SRE. 118 ERK1/2 was shown to phosphorylate p62 TCF (also known as elk-1 or SAP-1), resulting in enhanced ternary complex formation. 119 Thus, the SRE present in the c- fos promoter may be regulated by angiotensin II??????stimulated ERK1/2 phosphorylation of p62 TCF , as shown for EGF. 119 Activation of ERK1/2 requires activation of Ras and Raf, events that are regulated by tyrosine phosphorylation.; PMID 11463794, 12498787, 12032150, 11297525, 11782488, 11751459, 10024371)
21. CREB1 needs RPS6K (Prot Modification RPS6K --+> CREB1; 10098484 However, the MEK inhibitor PD98059 was not able to modulate phosphorylation of CREB at a dose that fully inhibited the phosphorylation of MAP kinase (Fig. 6b ). 10951185 (CellType: dendritic) This could occur via RSK2, a protein kinase activated by MAP kinases/ERKs, that phosphorylates CREB on its activator site serine 133 [ 43 ].; PMID 10098484, 10951185)
22. EGR1 needs CREB1 (Promoter Binding CREB1 --+> EGR1; 11818496 To examine the effect of GnRH on CREB binding to the Egr-1 promoter CRE, a T3 cell were treated with or without GnRH. 7608156 We demonstrated previously that CREB constitutively binds the CRE in the egr-1 promoter (12).; PMID 11818496, 7608156)
23. NR3C1 needs EGR1 (PromoterBinding EGR1 --+> NR3C1; 16303171 Differences in the DNA methylation pattern between the offspring of High and Low licking/grooming-arched-back mothers emerge over the first week of life, are reversed with cross-fostering, persist into adulthood and are associated with altered histone acetylation and transcription factor (NGFI-A) binding to the glucocorticoid receptor promoter. 15220929 These differences emerged over the first week of life, were reversed with cross-fostering, persisted into adulthood and were associated with altered histone acetylation and transcription factor (NGFI-A) binding to the GR promoter.; PMID 16303171, 15220929)
24. ATF1 needs RPS6KA5 (Prot Modification RPS6KA5 --+> ATF1; PMID 12414794)
25. EGR1 needs ATF1 (dashed line; Regulation ATF1 --+> EGR1; 10391889 (CellLineName: 293) We have shown that the phosphorylation of CREB and ATF1 after p38/SAPK2 activation allows their binding to the egr-1 promoter and causes a transient induction of egr-1 .; PMID 10391889)
26. SRF needs MAPKAPK2 (Prot Modification MAPKAPK2 --+> SRF; 10318869 MAPKAP Kinase 2 Phosphorylates Serum Response Factor in Vitro and in Vivo * Olaf Heidenreich , Armin Neininger � ** , Gerhard Schratt , Raymund Zinck � || , Michael A. 12808055 MAPKAP kinase 2 phosphorylates serum response factor in vitro and in vivo.; PMID 10318869, 12808055)
27. ATF1 needs MAPKAPK2 (Prot Modification MAPKAPK2 --+> ATF1; 10487749 MK2 phosphorylates the nuclear transcription factors CREB (Tan et al. , 1996 ; Iordanov et al. , 1997 ), ATF-1 (Tan et al. , 1996 ) and SRF (Heidenreich et al. , 1999 ), indicating a role in transcriptional regulation.; PMID 10487749)
28. CREB1 needs MAPKAPK2 (Prot Modification MAPKAPK2 --+> CREB1; 11278709 PKA , PKC , CaM kinase, CK2 , MAPKAP kinase-2, p60 S6K , and p90 RSK have been reported to phosphorylate CREB . 11006268 It has been reported that MAPKAP kinase-2 phosphorylates CREB in response to fibroblast growth factor in neuroblastoma cells ( 45 ). 11123233 (CellLineName: P0) Furthermore, activation of MAPKAP kinase 2 results in activation of the transcriptional factor CREB ( 44 ) as well as HSP27 in human cells and HSP25 in bovine and murine cells ( 4 , 17 ). 9139689 (CellType: pre B) One of the downstream targets of p38 is the MAPKAP kinase-2, which can activate the transcription factors CREB and ATF-1 ( 18 ) and phosphorylate heat-shock protein hsp27 ( 19 , 20 ). 9422727 (CellLineName: 9L) Although it has been shown that MAPKAPK-2 phosphorylates CREB at Ser-133 in vitro ( 73 ), we did not observe an increase in phosphorylation of CREB by MAPKAPK-2 activated by OA HS. 10487749 MK2 phosphorylates the nuclear transcription factors CREB (Tan et al. , 1996 ; Iordanov et al. , 1997 ), ATF-1 (Tan et al. , 1996 ) and SRF (Heidenreich et al. , 1999 ), indicating a role in transcriptional regulation. 8887554 (CellLineName: sk-n-mc) We show that MAPKAP kinase-2 phosphorylates CREB at Ser133 in vitro, that the FGF- or stress-induced activation of MAPKAP kinase-2 and phosphorylation of CREB and ATF-1 are prevented by similar concentrations of the specific p38 MAP kinase inhibitor SB 203580, and that MAPKAP kinase-2 is the only detectable SB 203580-sensitive CREB kinase in SK-N-MC cell extracts.; PMID 11278709, 11006268, 11123233, 9139689, 9422727, 10487749, 8887554)
29. SRF -- ELK1 (Binding ELK1 ---- SRF; 11053438 (Tissue: serum) Activation of Transcription Factor Elk1 during Thapsigargin-induced pip92 Expression-- Previous studies have shown that serum response element (SRE ) present in the pip92 promoter can interact with recombinant serum response factor (SRF ) and Elk1 proteins forming a tertiary complex ( 16 , 25 ). 11839761 (Tissue: serum) When phosphorylated by ERK2, Elk-1 forms a complex with the serum response factor and binds the serum response promoter element to enhance transcription from the c- fos promoter. 10477597 Also, they phosphorylate Elk1, which interacts with the serum response factor and participates in c- fos activation (reviewed in Refs. 18 and 19 ). 12600988 First, it has been concluded from many transfection (permanent and transient) experiments that the serum response factor-ELK1 complex, likely also including the nearby AP-1 proteins, is required for the optimal transcriptional response to growth factors and to phorbol esters (TPA ). 11245588 The three MAP kinase pathways regulate AP-1 activity both by increasing the transcription of the jun and fos genes and by phosphorylation of newly synthesized AP-1 transcription complexes. c-Fos gene transcription is activated by the cooperative interaction of Elk-1 with the serum response factor (SRF).; PMID 11053438, 11839761, 10477597, 12600988, 11245588)
30. EGR1 needs SRF (Promoter Binding SRF --+> EGR1; 12554779 Our data provide the first evidence that SRF is expressed in granulosa cells and binds the Egr-1 promoter. 16903857 (Organ: hippocampal) However, SRF binding to egr1 promoter sites was constitutive.; PMID 12554779, 16903857)
31. ELK4 -- SRF (Binding ELK4 ---- SRF; PMID 11846562, 11406578)
32. RPS6K needs MAPK1 (Prot Modification MAPK1 --+> RPS6K; PMID 11606615, 11487632, 11259513)
33. RPS6KA5 needs MAPK1 (Prot Modification MAPK1 --+> RPS6KA5; 11701463 Suppression of ERK and p38 MAPK is required to suppress the activation of MSK1. 12628924 The nuclear kinase MSK1 is activated by both ERK and p38 MAPK.; PMID 11701463, 12628924)
34. MAPKAPK2 needs MAPK1 (Prot Modification MAPK1 --+> MAPKAPK2; 14688255 This co-expression system was used previously in our laboratory to activate GST-RSK CTD ( 21 ), and ERK2 has been reported to activate MK2 ( 26 ). 8995385 (CellType: leukocyte) First, LY294002, which inhibited Erk-1 and 2 but not p38, failed to inhibit MAPKAPK-2. 8900202 (CellLineName: Pam 212) MBP is an efficient substrate for ERK1 and ERK2, whereas GST-cJun (1-169) includes the activating phosphorylation sites Ser-63 and Ser-73, which have been shown to be phosphorylated by SAPK/JNK but not by ERK1, ERK2, or p38 HOG1 ( 3 ). 2 Similarly, hsp27 is an efficient substrate for MAPKAPK2, which in turn is predominantly activated by p38 HOG1, although MAPKAPK2 can also be phosphorylated in vitro by ERK1 and ERK2 ( 29 , 30 ). -- Fig. 2. 14499342 (CellType: neutrophil) ERK phosphorylated MK2 in vitro and activated MK2 in f-methionyl-leucyl-phenylalanine (FMLP)-stimulated neutrophils. 8846784 (CellLineName: KB) In contrast, full-length GST-MAPKAP kinase-2 was phosphorylated at Thr25 (and not activated) by p42 MAPK, suggesting a role for the N-terminal domain in specifying activation by RK in vivo. 10625698 (Organ: ventricle, CellType: myocyte) Activated MAPK interacts with a number of downstream targets, including the p90 ribosomal S6 kinase (p90 Rsk ) ( 19 ) and MAPK-activated protein kinase-2 (MAPKAP-K2 ) ( 20 , 21 ), which are activated by ERK1/2 and p38 MAPK , respectively. 11463795 (Tissue: skeletal muscle, CellType: adipocyte) With respect to alternative non-PLD/PA mechanisms whereby ERK could conceivably activate PKC-eta/ , it has been reported that ERK-activated MAPK-activated kinase-2 ( 34 , 35 ) and MSK-1 ( 36 ) can act like PDK-1 and/or PDK-2 and phosphorylate PKB on serine 308 and threonine 473 residues.; PMID 14688255, 8995385, 8900202, 14499342, 8846784, 10625698, 11463795)
35. ELK1 needs MAPK1 (Prot Modification MAPK1 --+> ELK1; 10463587 MAP kinase (MAPK/ERK) phosphorylates Elk-1, which is part of the ternary complex factor that binds to the serum response element in the fos promotor; JNK phosphorylates c-Jun, Elk-1, and ATF-2; and p38 kinase phosphorylates both ternary-complex-factor /Elk-1 and ATF-2. 11520792 (CellType: monocyte) TCFs, such as Elk-1, Sap-1, and Fli-1, are targets of the MAPK pathway. 36 , 37 Our data indicated that phosphorylation of Elk-1 by the MEK-ERK1/2 pathway induces Egr-1 expression in LPS-stimulated monocytes and subsequent TF gene expression. 11812784 (Organ: renal, Tissue: stroma, CellType: b cell, CellLineName: JEG3) Activated ERK1/2 phosphorylated Elk-1, which involves in the induction of the growth-related genes, suggesting that stimulative effects of low-dose irradiation were mediated by ERK1/2 activation. 11090049 (Organ: umbilical vein, Tissue: smooth muscle, CellType: fibroblast) Therefore, it has been proposed that Elk1-dependent gene activation can occur independently of SRE/SRF if it can bind to the promoter efficiently. 50 This proposition is supported by the finding that the phosphorylation of Elk1 by ERK2 increases its ability to bind to DNA without interacting with SRF 54 , 55 and by the fact that Elk1 binding is facilitated in transfection experiments with a reporter gene containing multiple high-affinity Elk1 binding sites 40 , 56 or phosphorylation in its C-terminus. 55 , 57 Even though the 9E3/cCAF promoter does not contain an SRE, Elk1 binds to the Elk1 elements and activates transcription, suggesting that thrombin-induced Elk1 activation does not require cooperation with SRF.; PMID 10463587, 11520792, 11812784, 11090049)
36. MAPK3 needs MAP2K2 (Prot Modification MAP2K2 --+> MAPK3; 12730329 Two upstream dual specificity enzyme kinases MEK1/MEK2 (MAPKKs) phosphorylate threonine and tyrosine residues of ERK1/2 and initiate an ultrasensitive downstream phosphorylation cascade ( 25 ). 12496361 (Tissue: nerve, CellType: neural) Activated Ras associates with Raf that phosphorylates and activates the mitogen-activated protein (MAP) kinase kinases MEK1 and MEK2, which in turn phosphorylate the MAP kinases ERK1 and ERK2. 12832465 All together, these results indicated that MEK2 is not essential for cell proliferation and ERK1/ERK2 activation in response to mitogens. 12584202 Because MEK1/2 phosphorylates and activates p42/p44MAPK, the inhibitor would be expected to inhibit the phosphorylation of p42/p44MAPK and their downstream targets. 10650934 Cells were pretreated for 30 min with 10 µM PD98059, an inhibitor of MEK1 and -2, the MAPK kinases that are responsible for activation of ERK1 and -2. 11238126 (CellLineName: AML) MEK-1/2 activation correlated with ERK-1/2 activation in 7 of 14 AML cell lines and 2 of 5 CML cell lines. 9927426 (CellType: fibroblast, CellLineName: PC 12) Both p42 and p44MAPK are activated by dual phosphorylation on a threonine and a tyrosine residue, achieved by the dual-specificity kinase MKK1/2. 11983682 (Organ: hippocampal, CellType: neural) Hippocampal neurons were treated with UO126, an inhibitor of MEK1 and MEK2, which can activate ERK1 and ERK2.; PMID 12730329, 12496361, 12832465, 12584202, 10650934, 11238126, 9927426, 11983682)
37. MAPK1 needs MAP2K2 (Prot Modification MAP2K2 --+> MAPK1; 12225966 (Tissue: muscle) We have recently reported that inhibition of muscle MAPKK1/2 (MEK1/2) abolishes isoproterenol-stimulated NKCC activity and ERK1/2 phosphorylation ( 31 ). 12393899 (Tissue: cortex, CellType: neural) To inhibit the ERK1/2 pathway, we applied PD98059, an inhibitor of MKK1 and MKK2 ( 30 ), which are upstream kinases that phosphorylate and activate ERK1/2.; PMID 12225966, 12393899)